Organism: Novosphingobium resinovorum SA1, genome GCF_001742225.1 (Alphaproteobacteria); 20 of 24 orthologous groups of one pathway present.

- CysG, Uroporphyrinogen-III C-methyltransferase (COG0007; EC 2.1.1.107): BES08_RS00845 (WP_008829548.1, 262 aa), BES08_RS18750 (WP_069709361.1, 266 aa)
  uroporphyrinogen III + 2 S-adenosyl-L-methionine = precorrin-2 + 2 S-adenosyl-L-homocysteine + H(+)
- CobF, Precorrin-2 methylase (COG2243; EC 2.1.1.130): BES08_RS17765 (WP_036530585.1, 245 aa), BES08_RS17795 (WP_036530592.1, 250 aa)
  precorrin-2 + S-adenosyl-L-methionine = precorrin-3A + S-adenosyl-L-homocysteine + H(+)
- CobJ, Precorrin-3B methylase (COG1010; EC 2.1.1.131): BES08_RS17770 (WP_036530586.1, 258 aa)
  precorrin-3B + S-adenosyl-L-methionine = precorrin-4 + S-adenosyl-L-homocysteine + 3 H(+)
- CobM, Precorrin-4 methylase (COG2875; EC 2.1.1.133;EC 2.1.1.271): BES08_RS17790 (WP_036530590.1, 261 aa)
  precorrin-4 + S-adenosyl-L-methionine = precorrin-5 + S-adenosyl-L-homocysteine; Co-precorrin-4 + S-adenosyl-L-methionine = Co-precorrin-5A + S-adenosyl-L-homocysteine + H(+)
- CobK, Precorrin-6x reductase (COG2099; EC 1.3.1.54): BES08_RS17775 (WP_036530587.1, 253 aa)
  precorrin-6B + NADP(+) = precorrin-6A + NADPH + 2 H(+)
- CobL, Precorrin-6B methylase 1 (COG2241; EC 2.1.1.132): BES08_RS17780 (WP_069709334.1, 402 aa)
  precorrin-6B + 2 S-adenosyl-L-methionine = precorrin-8X + 2 S-adenosyl-L-homocysteine + CO2 + 3 H(+)
- CobL, Precorrin-6B methylase 2 (COG2242; EC 2.1.1.132): BES08_RS17780 (WP_069709334.1, 402 aa)
  precorrin-6B + 2 S-adenosyl-L-methionine = precorrin-8X + 2 S-adenosyl-L-homocysteine + CO2 + 3 H(+)
- CobH, Precorrin-8X methylmutase CbiC/CobH (COG2082; EC 5.4.99.61): BES08_RS17760 (WP_036530583.1, 209 aa)
  precorrin-8X + 3 H(+) = hydrogenobyrinate
- CobB, Cobyrinic acid a,c-diamide synthase (COG1797; EC 6.3.5.9;EC6.3.5.11): BES08_RS14580 (WP_231958037.1, 462 aa)
  hydrogenobyrinate + 2 L-glutamine + 2 ATP + 2 H2O = hydrogenobyrinate a,c-diamide + 2 L-glutamate + 2 ADP + 2 phosphate + 2 H(+); cob(II)yrinate + 2 L-glutamine + 2 ATP + 2 H2O = cob(II)yrinate a,c diamide + 2 L-glutamate + 2 ADP + 2 phosphate + 2 H(+)
- CobN, Cobalamin biosynthesis protein CobN, Mg-chelatase (COG1429; EC 6.6.1.2): BES08_RS06820 (WP_036524275.1, 1273 aa)
  hydrogenobyrinate a,c-diamide + Co(2+) + ATP + H2O = cob(II)yrinate a,c diamide + ADP + phosphate + 5 H(+)
- CobT2, Cobalamin biosynthesis cobaltochelatase CobT subunit (COG4547; EC 6.6.1.2): BES08_RS05255 (WP_008830037.1, 604 aa)
  hydrogenobyrinate a,c-diamide + Co(2+) + ATP + H2O = cob(II)yrinate a,c diamide + ADP + phosphate + 5 H(+)
- BtuR, ATP:corrinoid adenosyltransferase (COG2109; EC 2.5.1.17): BES08_RS06825 (WP_036524829.1, 202 aa)
  (1) 2 cob(II)alamin + reduced [electron-transfer flavoprotein] + 2 ATP = 2 adenosylcob(III)alamin + 2 triphosphate + oxidized [electron-transfer flavoprotein] + 3 H(+). (2) 2 cob(II)yrinate a,c diamide + reduced [electron-transfer flavoprotein] + 2 ATP = 2 adenosylcob(III)yrinate a,c-diamide + 2 triphosphate + oxidized [electron-transfer flavoprotein] + 3 H(+)
- PduO, Cob(II)alamin adenosyltransferase (COG2096; EC 2.5.1.17): BES08_RS13075 (WP_069708558.1, 189 aa)
  (1) 2 cob(II)alamin + reduced [electron-transfer flavoprotein] + 2 ATP = 2 adenosylcob(III)alamin + 2 triphosphate + oxidized [electron-transfer flavoprotein] + 3 H(+). (2) 2 cob(II)yrinate a,c diamide + reduced [electron-transfer flavoprotein] + 2 ATP = 2 adenosylcob(III)yrinate a,c-diamide + 2 triphosphate + oxidized [electron-transfer flavoprotein] + 3 H(+)
- CobQ, Cobyric acid synthase (COG1492; EC 6.3.5.10): BES08_RS14540 (WP_069708746.1, 485 aa)
  adenosylcob(III)yrinate a,c-diamide + 4 L-glutamine + 4 ATP + 4 H2O = adenosylcob(III)yrate + 4 L-glutamate + 4 ADP + 4 phosphate + 4 H(+)
- CbiB, Cobalamin biosynthesis protein CobD/CbiB (COG1270; EC 6.3.1.10): BES08_RS14545 (WP_069708747.1, 315 aa)
  (1) (R)-1-aminopropan-2-yl phosphate + adenosylcob(III)yrate + ATP = adenosylcob(III)inamide phosphate + ADP + phosphate + H(+). (2) (R)-1-aminopropan-2-ol + adenosylcob(III)yrate + ATP = adenosylcob(III)inamide + ADP + phosphate + H(+)
- CobY, GTP:adenosylcobinamide-phosphate guanylyltransferase (COG2266; EC 2.7.7.62): BES08_RS00365 (WP_069707374.1, 295 aa), BES08_RS14860 (WP_069708777.1, 255 aa)
  adenosylcob(III)inamide phosphate + GTP + H(+) = adenosylcob(III)inamide-GDP + diphosphate
- CobU, Adenosyl cobinamide kinase/adenosyl cobinamide phosphate guanylyltransferase (COG2087; EC 2.7.7.62;EC 2.7.1.156): BES08_RS14535 (WP_036525517.1, 168 aa)
  adenosylcob(III)inamide phosphate + GTP + H(+) = adenosylcob(III)inamide-GDP + diphosphate; (1) adenosylcob(III)inamide + GTP = adenosylcob(III)inamide phosphate + GDP + H(+). (2) adenosylcob(III)inamide + ATP = adenosylcob(III)inamide phosphate + ADP + H(+)
- CobS, Cobalamin synthase CobS (adenosylcobinamide-GDP ribazoletransferase) (COG0368; EC 2.7.8.26): BES08_RS33650 (WP_069708749.1, 240 aa)
  (1) alpha-ribazole + adenosylcob(III)inamide-GDP = adenosylcob(III)alamin + GMP + H(+). (2) alpha-ribazole 5'-phosphate + adenosylcob(III)inamide-GDP = adenosylcob(III)alamin 5'-phosphate + GMP + H(+)
- CbiG, Cobalt-precorrin 5A hydrolase (COG2073; EC 3.7.1.12): BES08_RS17785 (WP_036530638.1, 122 aa)
  Co-precorrin-5A + H2O = Co-precorrin-5B + acetaldehyde + H(+)
- CobT, NaMN:DMB phosphoribosyltransferase (COG2038; EC 2.4.2.21): BES08_RS14565 (WP_069708751.1, 338 aa)
  5,6-dimethylbenzimidazole + nicotinate beta-D-ribonucleotide = alpha-ribazole 5'-phosphate + nicotinate + H(+)
Not found in this genome: CbiK (COG4822), SirB (COG2138), CbiD (COG1903), CbiZ (COG1865)

Pathway or system: Cobalamine/B12 biosynthesis.
